Organism: Helianthus annuus
Source: MapMan bin assignment (PLAZA 5.0)

Genes assigned to this bin (2):
- HanXRQChr02g0053151
- HanXRQChr02g0053161

MapMan bin: Photosynthesis > photophosphorylation > photosystem II > photosynthetic acclimation > non-photochemical quenching (NPQ) > qE/qZ-type quenching > pH-sensor protein (PsbS)
Identifier: 1.1.1.5.3.1.1
Parent bin: Photosynthesis > photophosphorylation > photosystem II > photosynthetic acclimation > non-photochemical quenching (NPQ) > qE/qZ-type quenching
